Organism: Pseudozyma hubeiensis SY62. Proteins placed by automatic annotation (unreviewed entries).

Sub-pathway: succinate from succinyl-CoA (ligase route)
Step 1 of 1: succinate--CoA ligase (ADP-forming) (EC 6.2.1.5). Genes: PHSY_003102 (R9P2H7)
  succinate + ATP + CoA = succinyl-CoA + ADP + phosphate [RHEA:17661]

Sub-pathway: fumarate from succinate (eukaryal route)
Step 1 of 1: succinate dehydrogenase (EC 1.3.5.1). Genes: PHSY_001500 (R9NZ36), PHSY_004665 (R9P6U4)
  a quinone + succinate = fumarate + a quinol [RHEA:40523]

Pathway: tricarboxylic acid cycle (carbohydrate metabolism) in Pseudozyma hubeiensis SY62.
